ceramide degradation

Organism: Zea mays Tzi8
Source: MaizeGDB_E2P2_Tzi8 E2P2 pathway table (computationally predicted pathway/genome database)

Identifier: PWY-6483
Pathway class: Fatty Acid and Lipid Degradation
Evidence in the reference record: computational

Summary (from the reference record of this pathway):
General Background Sphingolipids are ubiquitous cell components present in eukaryotes and bacteria. A sphingolipid molecule is typically composed of a long-chain base (LCB, also known as sphingoid base), an amide linked fatty acyl chain, and a polar head. Ceramides (without a polar head group), glycosylceramides, and glycosylinositolphosphoceramides (GIPCs) are the predominant plant sphingolipids. Sphingomyelin, with phosphocholine as the polar head group, is the major sphingolipid in animals. Yeast contains predominantly inositolphosphoceramides (reviewed in [PMID 20028469]. Some physiological roles of sphingolipids have been determined. Ceramides have been well known as inducers of programmed cell death in animal cells, and the same role was evidenced in plants (reviewed in [PMID 20028469]). In plants, GIPCs are involved in maintaining Golgi and ER integrity, in symbiosis, and function as GPI anchors for proteins (reviewed in [PMID 20028469]). Glycosylsphingolipids play roles in increasing plasma membrane stability, reducing ion permeability and pathogenesis. They were also implicated in chilling and freezing tolerance, as well as drought tolerance in plants (reviewed in [PMID 20028469]). Free LCBs (sphingoids) and phosphorylated LCBs (LCB-Ps, sphingoid 1-phosphates) were implicated as mediators of cellular responses. Like ceramides, LCBs were shown to promote programmed cell death in mammalian and plant cells. LCB-Ps were shown to be signaling intermediates in various cellular responses such as proliferation, differentiation, and cytoskeleton organization (reviewed in [PMID 20028469]). About This Pathway Ceramides are degraded by ceramidases. Ceramidases hydrolyze the N-acyl linkage between the long chain bases and the fatty acyl moieties. Ceramidases have been well characterized from human, yeast and a number of other organisms. The only characterized plant ceramidase is a rice ceramidase which however did not act with any of the predominant plant ceramides in vitro [PMID 18547394]. Expressing the rice ceramidase in a yeast mutant increased the yeast endogenous phytoceramide level, which indicated a reverse ceramidase activity of the rice enzyme. The in planta role of this plant ceramidase is unclear. Free long chain bases liberated from ceramides are further degraded into corresponding aldehydes and a phosphorylethanolamine via the intermediate long chain base 1-phosphates.

Reactions in order:
1. a ceramide + H2O => a sphingoid base + a fatty acid (EC 3.5.1.23; RXN-11375)
   enzyme: ceramidase, encoded by Zm00042ab055340, Zm00042ab115470, Zm00042ab123180, Zm00042ab158280, Zm00042ab164690, Zm00042ab174290, Zm00042ab223350, Zm00042ab226320, Zm00042ab237890, Zm00042ab265410, Zm00042ab284690, Zm00042ab306460, Zm00042ab369720, Zm00042ab369760, Zm00042ab369840, Zm00042ab369870, Zm00042ab369910, Zm00042ab369930, Zm00042ab370390
2. a sphingoid base + ATP => a sphingoid 1-phosphate + ADP + H+ (EC 2.7.1.91; RXN-11376)
   enzyme: sphingosine kinase, encoded by Zm00042ab044620, Zm00042ab109880, Zm00042ab178700, Zm00042ab339710, Zm00042ab448490
3. a sphingoid 1-phosphate => O-phosphoethanolamine + an aldehyde (RXN-11377)
   no enzyme is linked to this step in the database

Genes (24): Zm00042ab055340, Zm00042ab115470, Zm00042ab123180, Zm00042ab158280, Zm00042ab164690, Zm00042ab174290, Zm00042ab223350, Zm00042ab226320, Zm00042ab237890, Zm00042ab265410, Zm00042ab284690, Zm00042ab306460, Zm00042ab369720, Zm00042ab369760, Zm00042ab369840, Zm00042ab369870, Zm00042ab369910, Zm00042ab369930, Zm00042ab370390, Zm00042ab044620, Zm00042ab109880, Zm00042ab178700, Zm00042ab339710, Zm00042ab448490
